Protein homeostasis > proteolysis > metallopeptidase activities > carboxypeptidase activities
Fragaria vesca, MapMan bin assignment (PLAZA 5.0)

Identifier: 19.4.5.7
Parent bin: Protein homeostasis > proteolysis > metallopeptidase activities
Child terms with annotated genes: Protein homeostasis > proteolysis > metallopeptidase activities > carboxypeptidase activities > M14-class carboxypeptidase (1); Protein homeostasis > proteolysis > metallopeptidase activities > carboxypeptidase activities > M14-class carboxypeptidase (SOL) (1); Protein homeostasis > proteolysis > metallopeptidase activities > carboxypeptidase activities > M28-class carboxypeptidase (5)

Protein homeostasis > proteolysis > metallopeptidase activities > carboxypeptidase activities > M14-class carboxypeptidase (1):
FvH4_2g37450

Protein homeostasis > proteolysis > metallopeptidase activities > carboxypeptidase activities > M14-class carboxypeptidase (SOL) (1):
- FvH4_2g13020

Protein homeostasis > proteolysis > metallopeptidase activities > carboxypeptidase activities > M28-class carboxypeptidase (5):
FvH4_1g06360, FvH4_6g31420, FvH4_6g21160, FvH4_7g19460, FvH4_4g23910
